Organism: Digitaria exilis
Source: MapMan bin assignment (PLAZA 5.0)

Iron/zinc cation transporter (2):
Dexi9A01G0035960, Dexi9B01G0034620

Manganese cation transporter (8):
Dexi9B01G0041120, Dexi9A01G0041980, Dexi5B01G0032140, Dexi5B01G0008560, Dexi1B01G0027760, Dexi5A01G0008070, Dexi5A01G0031930, Dexi1A01G0027760

Zinc cation transporter (4):
Dexi3B01G0010230, Dexi3A01G0010060, Dexi1B01G0031590, Dexi1A01G0032450

Metal cation transporter (2):
Dexi7A01G0002290, Dexi7B01G0003190

MapMan bin: Solute transport > carrier-mediated transport > CDF superfamily > CDF family
Identifier: 24.2.9.2
Parent bin: Solute transport > carrier-mediated transport > CDF superfamily
Child terms with annotated genes: Solute transport > carrier-mediated transport > CDF superfamily > CDF family > iron/zinc cation transporter (Fe/Zn-CDF) (2); Solute transport > carrier-mediated transport > CDF superfamily > CDF family > manganese cation transporter (Mn-CDF) (8); Solute transport > carrier-mediated transport > CDF superfamily > CDF family > zinc cation transporter (Zn-CDF) (4); Solute transport > carrier-mediated transport > CDF superfamily > CDF family > metal cation transporter (2)
